Pathway: Inositol phosphate metabolism - Corynebacterium massiliense
KEGG pathway cmas00562
Organism: Corynebacterium massiliense (Prokaryotes > Bacteria > Actinomycetota > Corynebacterium)
Derived from the reference map by orthology, which does not show that the pathway is active here.
Class: Metabolism > Carbohydrate metabolism

Reactions
* 1D-myo-Inositol 3-phosphate => myo-Inositol. 1D-myo-Inositol 3-phosphate + H2O <=> myo-Inositol + Orthophosphate (R01187, EC 3.1.3.25). Catalysed by myo-inositol-1(or 4)-monophosphatase: impA (CMASS_06870).
* 1-Phosphatidyl-D-myo-inositol => Inositol 1-phosphate. 1-Phosphatidyl-D-myo-inositol + H2O <=> Inositol 1-phosphate + 1,2-Diacyl-sn-glycerol (R03332, EC 3.1.4.3). Catalysed by phospholipase C: plcN (CMASS_00355).
* Inositol 1-phosphate => myo-Inositol. Inositol 1-phosphate + H2O <=> myo-Inositol + Orthophosphate (R01185, EC 3.1.3.25). Catalysed by myo-inositol-1(or 4)-monophosphatase: impA.
* Glycerone phosphate => D-Glyceraldehyde 3-phosphate. D-Glyceraldehyde 3-phosphate <=> Glycerone phosphate (R01015, EC 5.3.1.1). Catalysed by triosephosphate isomerase (TIM): tpiA (CMASS_05615).
* myo-Inositol 4-phosphate => myo-Inositol. myo-Inositol 4-phosphate + H2O <=> myo-Inositol + Orthophosphate (R01186, EC 3.1.3.25). Catalysed by myo-inositol-1(or 4)-monophosphatase: impA.
